A KEGG organism pathway
Organism: Aristophania vespae (Prokaryotes > Bacteria > Alphaproteobacteria > Aristophania)
Genes are placed on KEGG's reference pathway by orthology. The organism may not use every step.

[Genes]
* petA (GT348_06820): ubiquinol-cytochrome c reductase iron-sulfur subunit [K00411; EC 7.1.1.8]
* GT348_06825: cytochrome b [K00412]
* GT348_06830: hypothetical protein [K00413]
* GT348_02975: protoheme IX farnesyltransferase [K02257; EC 2.5.1.141]
* cyoD (GT348_03180): cytochrome o ubiquinol oxidase subunit IV [K02300]
* GT348_02970: hypothetical protein [K02274; EC 7.1.1.9]
* cyoC (GT348_03175): cytochrome o ubiquinol oxidase subunit III [K02299]
* cyoB (GT348_03170): cytochrome o ubiquinol oxidase subunit I [K02298; EC 7.1.1.3]
* cyoA (GT348_03165): ubiquinol oxidase subunit II [K02297; EC 7.1.1.3]
* GT348_03845: cytochrome ubiquinol oxidase subunit I [K00425; EC 7.1.1.7]
* cydB (GT348_03850): cytochrome d ubiquinol oxidase subunit II [K00426; EC 7.1.1.7]
* atpA (GT348_00885): F0F1 ATP synthase subunit alpha [K02111; EC 7.1.2.2, 7.2.2.1]
* atpD (GT348_00895): F0F1 ATP synthase subunit beta [K02112; EC 7.1.2.2, 7.2.2.1]
* GT348_00890: F0F1 ATP synthase subunit gamma [K02115]
* atpH (GT348_00880): ATP synthase F1 subunit delta [K02113]
* atpC (GT348_00900): ATP synthase F1 subunit epsilon [K02114]
* GT348_00040: F0F1 ATP synthase subunit
* GT348_08680: F0F1 ATP synthase subunit
* GT348_00025: F0F1 ATP synthase subunit
* GT348_00030: hypothetical protein [K02109]
* GT348_08665: F0F1 ATP synthase subunit
* GT348_08670: hypothetical protein [K02109]
* GT348_00035: F0F1 ATP synthase subunit

The pathway described above: Oxidative phosphorylation - Aristophania vespae
KEGG pathway bomb00190
Class: Metabolism > Energy metabolism

[Modules complete in this genome]
* Cytochrome bc1 complex respiratory unit (M00151)
* Cytochrome o ubiquinol oxidase (M00417)
